One subsystem of EMBL GEMs Allofustis seminis DSM 15817, a genome-scale metabolic model of Allofustis seminis DSM 15817: 3 reactions and 4 genes.
The model file names no subsystems; reactions are grouped by the subsystem or pathway that their identifiers have in BiGG, VMH, KEGG or MetaCyc, so a group may be only a fragment of its pathway.

1. Calcium transport via ABC system, EC 3.6.3.8
   ATP [cytosol] + H2O [cytosol] + Calcium [extracellular space] -> ADP [cytosol] + Calcium [cytosol] + H+ [cytosol] + Phosphate [cytosol]
   Genes: WP_018658950.1

2. Cytochrome oxidase bo3 (ubiquinol-8: 4 protons) (periplasm)
   4 H+ [cytosol] + 0.5 O2 [cytosol] + Ubiquinol-8 [cytosol] -> H2O [cytosol] + Ubiquinone-8 [cytosol] + 4 H+ [periplasm]

3. Thioredoxin reductase (NADPH), EC 1.8.1.9
   H+ + NADPH + Oxidized thioredoxin -> NADP+ + Reduced thioredoxin  (cytosol)
   Genes: WP_018659955.1 or WP_026314345.1 or WP_026314381.1

Subsystem: Oxidative Phosphorylation